Biotin biosynthesis in Massilia cellulosiltytica

Class: Cofactor biosynthesis. Proteins placed by automatic annotation (unreviewed entries).

Sub-pathway: 7,8-diaminononanoate from 8-amino-7-oxononanoate (SAM route)
Step 1 of 1: adenosylmethionine--8-amino-7-oxononanoate transaminase (EC 2.6.1.62). Genes: bioA (GPY61_04135, A0A7X3FW91)
  (8S)-8-amino-7-oxononanoate + S-adenosyl-L-methionine = S-adenosyl-4-methylsulfanyl-2-oxobutanoate + (7R,8S)-7,8-diammoniononanoate [RHEA:16861]

Sub-pathway: biotin from 7,8-diaminononanoate
Step 1 of 2: dethiobiotin synthase (EC 6.3.3.3). Genes: bioD (GPY61_04125, A0A7X3FW44)
  (7R,8S)-7,8-diammoniononanoate + CO2 + ATP = (4R,5S)-dethiobiotin + ADP + phosphate + 3 H(+) [RHEA:15805]
Step 2 of 2: biotin synthase (EC 2.8.1.6). Genes: bioB (GPY61_04120, A0A7X3FW61)
  (4R,5S)-dethiobiotin + (sulfur carrier)-SH + 2 reduced [2Fe-2S]-[ferredoxin] + 2 S-adenosyl-L-methionine = (sulfur carrier)-H + biotin + 2 5'-deoxyadenosine + 2 L-methionine + 2 oxidized [2Fe-2S]-[ferredoxin] [RHEA:22060]

Not placed at a step:
Member: malonyl-[acyl-carrier protein] O-methyltransferase (EC 2.1.1.197). Genes: bioC (GPY61_18305, A0A7X3G1D1)
  malonyl-[ACP] + S-adenosyl-L-methionine = malonyl-[ACP] methyl ester + S-adenosyl-L-homocysteine [RHEA:17105]
Member: 8-amino-7-oxononanoate synthase (EC 2.3.1.47). Genes: bioF (GPY61_04130, A0A7X3FWE9)
  6-carboxyhexanoyl-[ACP] + L-alanine + H(+) = (8S)-8-amino-7-oxononanoate + holo-[ACP] + CO2 [RHEA:42288]
